Pentose phosphate pathway in Mangrovimonas YM274

Genome GCF_030908385.1 (Bacteroidota); 4 of 8 orthologous groups present.

- Pgl, 6-phosphogluconolactonase (COG0363; EC 3.1.1.31): RBH95_RS15875 (WP_307900543.1, 642 aa)
- Rpe, Ribulose-5-phosphate 3-epimerase (COG0036; EC 5.1.3.1): RBH95_RS14930 (WP_307900365.1, 220 aa)
- RpiB, Ribose 5-phosphate isomerase B (COG0698; EC 5.3.1.6): RBH95_RS01030 (WP_307900884.1, 144 aa)
- TalB, Transaldolase (COG0176; EC 2.2.1.2): RBH95_RS10470 (WP_307899542.1, 217 aa)
Not found in this genome: Zwf (COG0364), Gnd (COG0362), RpiA (COG0120), TktA (COG0021)
